Gut microbiome atlas model msp_0609: Galactose metabolism
Organism: unclassified Bacteroides (metagenomic species pangenome msp_0609)
20 reactions.
The model file names no subsystems; reactions are grouped by the subsystem or pathway that their identifiers have in BiGG, VMH, KEGG or MetaCyc, so a group may be only a fragment of its pathway.

reaction | equation | compartment | EC | gene rule | PMID
rxn00214: UDPglucose 4-epimerase | UDP-glucose ⇌ UDP-galactose | cytosol | 5.1.3.2 | - | -
rxn00358: UDP-D-galactopyranose furanomutase | UDP-galactose ⇌ UDP-D-galacto-1,4-furanose | cytosol | 5.4.99.9 | - | -
rxn00819: Galactosylglycerol galactohydrolase | H2O + Galactosylglycerol → Glycerol + Galactose | cytosol | 3.2.1.22 | - | -
rxn00808: ATP:D-galactose 1-phosphotransferase | ATP + Galactose → ADP + D-Galactose 1-phosphate | cytosol | 2.7.1.6 | - | -
rxn11551: D-Galactose:NAD+ 1-oxidoreductase | NADH + H+ + Galactose ⇌ NAD + Dulcose | cytosol | 1.1.1.21 | - | -
rxn06934: Protein-N(pai)-phosphohistidine:sugar N(pai)-phosphotransferase | H+ + Dulcose + Protein N-pros-phosphohistidine → Galactitol 1-phosphate + Protein histidine | cytosol | 2.7.1.69 | - | -
rxn11552: D-Galactose:NADP+ 1-oxidoreductase | NADPH + H+ + Galactose ⇌ NADP + Dulcose | cytosol | 1.1.1.21 | - | -
rxn00890: 1-alpha-D-Galactosyl-myo-inositol galactohydrolase | H2O + Galactinol → Galactose + L-Inositol | cytosol | 3.2.1.22 | - | -
rxn00977: Epimelibiose galactohydrolase | H2O + Epimelibiose → Galactose + D-Mannose | cytosol | 3.2.1.22 | - | -
rxn02093: Melibiitol galactohydrolase | H2O + Melibiitol → Galactose + Sorbitol | cytosol | 3.2.1.22 | - | -
rxn02314: ATP:D-tagatose-6-phosphate 1-phosphotransferase | ATP + D-Tagatose 6-phosphate → ADP + D-Tagatose 1,6-biphosphate | cytosol | 2.7.1.11, 2.7.1.144, 2.7.1.145, 2.7.1.56 | - | -
rxn02317: ITP:D-Tagatose 6-phosphate 1-phosphotransferase | ITP + D-Tagatose 6-phosphate ⇌ IDP + D-Tagatose 1,6-biphosphate | cytosol | 2.7.1.11 | - | -
rxn02315: CTP:D-Tagatose 6-phosphate 1-phosphotransferase | CTP + D-Tagatose 6-phosphate → CDP + D-Tagatose 1,6-biphosphate | cytosol | 2.7.1.11 | - | -
rxn02316: UTP:D-Tagatose 6-phosphate 1-phosphotransferase | UTP + D-Tagatose 6-phosphate → UDP + D-Tagatose 1,6-biphosphate | cytosol | 2.7.1.11 | - | -
rxn02596: a-galactosidase (stachyose) | H2O + Stachyose → Galactose + Melitose | cytosol | 3.2.1.22 | - | -
rxn00818: Raffinose galactohydrolase | H2O + Melitose → Sucrose + Galactose | cytosol | 3.2.1.22 | - | -
rxn00575: alpha-D-Glucoside glucohydrolase | H2O + Sucrose → D-Glucose + D-Fructose | cytosol | 3.2.1.20, 3.2.1.26, 3.2.1.48 | - | -
rxn03838 | H2O + Manninotriose → Galactose + Melibiose | cytosol | 3.2.1.22 | - | -
rxn00817: alpha-D-Glucoside glucohydrolase | H2O + Melibiose → D-Glucose + Galactose | cytosol | 3.2.1.20, 3.2.1.22 | - | -
rxn06677: Protein-N(pai)-phosphohistidine:sugar N(pai)-phosphotransferase | H+ + LACT + Protein N-pros-phosphohistidine → Lactose-6-phosphate + Protein histidine | cytosol | 2.7.1.69 | - | -